Phosphatidylethanolamine biosynthesis in Pogona vitticeps

Class: Phospholipid metabolism. Proteins placed by automatic annotation (unreviewed entries).

Sub-pathway: phosphatidylethanolamine from CDP-diacylglycerol
Step 2 of 2: phosphatidylserine decarboxylase (EC 4.1.1.65). Genes: PISD (A0A6J0U295)
  a 1,2-diacyl-sn-glycero-3-phospho-L-serine + H(+) = a 1,2-diacyl-sn-glycero-3-phosphoethanolamine + CO2 [RHEA:20828]

Not placed at a step:
Other members. Genes: PCYT2 (A0A6J0VEN8)
